Ribosome - Mycoplasma putrefaciens KS1
KEGG pathway mpf03010
Organism: Mycoplasma putrefaciens KS1 (Prokaryotes > Bacteria > Mycoplasmatota > Mycoplasma)
The steps and any description are KEGG's general ones. This genome's genes are matched to them by orthology.
Class: Genetic Information Processing > Translation

Genes:
MPUT_0127: 16S ribosomal RNA [K01977]
rrs-2 (MPUT_0276): 16S ribosomal RNA [K01977]
rrl-1 (MPUT_0128): 23S ribosomal RNA [K01980]
rrl-2 (MPUT_0277): 23S ribosomal RNA [K01980]
rrf-1 (MPUT_0129): 5S ribosomal RNA [K01985]
rrf-2 (MPUT_0278): 5S ribosomal RNA [K01985]
rpsB (MPUT_0291): ribosomal protein S2 [K02967]
rpsC (MPUT_0146): ribosomal protein S3 [K02982]
rpsD (MPUT_0196): ribosomal protein S4 [K02986]
rpsE (MPUT_0157): ribosomal protein S5 [K02988]
rpsF (MPUT_0044): ribosomal protein S6 [K02990]
rpsG (MPUT_0669): ribosomal protein S7 [K02992]
rpsH (MPUT_0154): ribosomal protein S8 [K02994]
rpsI (MPUT_0174): ribosomal protein S9 [K02996]
rpsJ (MPUT_0139): ribosomal protein S10 [K02946]
rpsK (MPUT_0166): ribosomal protein S11 [K02948]
rpsL (MPUT_0670): ribosomal protein S12 [K02950]
rpsM (MPUT_0165): ribosomal protein S13 [K02952]
rpsN (MPUT_0153): ribosomal protein S14 [K02954]
rpsO (MPUT_0466): ribosomal protein S15 [K02956]
rpsP (MPUT_0416): ribosomal protein S16 [K02959]
rpsQ (MPUT_0149): ribosomal protein S17 [K02961]
rpsR (MPUT_0046): ribosomal protein S18 [K02963]
rpsS (MPUT_0144): ribosomal protein S19 [K02965]
rpsT (MPUT_0435): ribosomal protein S20 [K02968]
rpsU (MPUT_0458): ribosomal protein S21 [K02970]
rplA (MPUT_0057): ribosomal protein L1 [K02863]
rplB (MPUT_0143): ribosomal protein L2 [K02886]
rplC (MPUT_0140): ribosomal protein L3 [K02906]
rplD (MPUT_0141): ribosomal protein L4 [K02926]
rplE (MPUT_0152): ribosomal protein L5 [K02931]
rplF (MPUT_0155): ribosomal protein L6 [K02933]
rplI (MPUT_0047): ribosomal protein L9 [K02939]
rplJ (MPUT_0059): ribosomal protein L10 [K02864]
rplK (MPUT_0056): ribosomal protein L11 [K02867]
rplL (MPUT_0060): ribosomal protein L7/L12 [K02935]
rplM (MPUT_0173): ribosomal protein L13 [K02871]
rplN (MPUT_0150): ribosomal protein L14 [K02874]
rplO (MPUT_0158): ribosomal protein L15 [K02876]
rplP (MPUT_0147): ribosomal protein L16 [K02878]
rplQ (MPUT_0168): ribosomal protein L17 [K02879]
rplR (MPUT_0156): ribosomal protein L18 [K02881]
rplS (MPUT_0413): ribosomal protein L19 [K02884]
rplT (MPUT_0543): ribosomal protein L20 [K02887]
rplU (MPUT_0498): ribosomal protein L21 [K02888]
rplV (MPUT_0145): ribosomal protein L22 [K02890]
rplW (MPUT_0142): ribosomal protein L23 [K02892]
rplX (MPUT_0151): ribosomal protein L24 [K02895]
rpmA (MPUT_0496): ribosomal protein L27 [K02899]
rpmB (MPUT_0225): ribosomal protein L28 [K02902]
rpmC (MPUT_0148): ribosomal protein L29 [K02904]
rpmE (MPUT_0682): ribosomal protein L31 [K02909]
rpmF (MPUT_0284): ribosomal protein L32 [K02911]
rpmG-1 (MPUT_0053): ribosomal protein L33 [K02913]
rpmG-2 (MPUT_0479): ribosomal protein L33 [K02913]
rpmH (MPUT_0725): ribosomal protein L34 [K02914]
rpmI (MPUT_0544): ribosomal protein L35 [K02916]
rpmJ (MPUT_0164): ribosomal protein L36 [K02919]
